Uracil Degradation III (SMP0645611, PW685956)

Organism: Helicobacter pullorum MIT 98-5489
Category: Metabolite Pathway / Metabolic
Propagated by homology from SMP0002040

Description
Uracil is a pyrimidine nucleobase found in RNA, and can be used as a source of nitrogen for E. coli. There are at least three pathways through which uracil is degraded. This one begins with uracil, which originates from purine degradation. The putative monooxygenase enzyme rutA catalyzes the breakdown of uracil into peroxyaminoacrylate, using FMNH2 as a cofactor. Peroxyaminoacrylate is then broken down into both carbamic acid and 3-aminoacrylate following the addition of a water molecule by the putative isochorismatase family protein rutB. Carbamic acid can then spontaneously, with the addition of a hydrogen ion, split into an ammonium ion and a molecule of carbon dioxide. 3-aminoacrylate, on the other hand, is catalyzed by the UPF0076 protein rutC to form 2-aminoacrylic acid. This compound enters into a reaction catalyzed by protein rutD, which adds a water molecule and hydrogen ion and forms malonic semialdehyde with ammonium being a byproduct. Finally, the putative NADH dehydrogenase/NAD(P)H nitroreductase rutE complex converts malonic semialdehyde into hydroxypropionic acid, which is then used to form other necessary chemicals. The ammonium ions produced will be the important source of nitrogen for the bacteria.

Compounds and other labels in the diagram
2-Aminoacrylic acid; 3-Aminoacrylate; Ammonium; an unknown oxidized electron acceptor; an unknown reduced electron acceptor; Carbamic acid; Carbon dioxide; Flavin Mononucleotide; FMNH2; Hydrogen Ion; Hydroxypropionic acid; Malonic semialdehyde; NADP; NADPH; Oxygen; Peroxyaminoacrylate; Uracil; Water